Aminoacyl-tRNA biosynthesis - Pandoraea pulmonicola
KEGG pathway ppul00970
Organism: Pandoraea pulmonicola (Prokaryotes > Bacteria > Betaproteobacteria > Pandoraea)
Derived from the reference map by orthology, which does not show that the pathway is active here.
Class: Genetic Information Processing > Translation

Reactions:
* L-Tyrosine => L-Tyrosyl-tRNA(Tyr). ATP + L-Tyrosine + tRNA(Tyr) <=> AMP + Diphosphate + L-Tyrosyl-tRNA(Tyr) (R02918, EC 6.1.1.1). Catalysed by tyrosyl-tRNA synthetase: RO07_12760.
* L-Alanine => L-Alanyl-tRNA. ATP + L-Alanine + tRNA(Ala) <=> AMP + Diphosphate + L-Alanyl-tRNA (R03038, EC 6.1.1.7). Catalysed by alanyl-tRNA synthetase: RO07_24670.
* L-Arginine => L-Arginyl-tRNA(Arg). ATP + L-Arginine + tRNA(Arg) <=> AMP + Diphosphate + L-Arginyl-tRNA(Arg) (R03646, EC 6.1.1.19). Catalysed by arginyl-tRNA synthetase: RO07_10575.
* L-Asparaginyl-tRNA(Asn) => L-Aspartyl-tRNA(Asn). L-Asparaginyl-tRNA(Asn) + L-Glutamate + Orthophosphate + ADP <=> L-Aspartyl-tRNA(Asn) + L-Glutamine + ATP + H2O (R04212, EC 6.3.5.6). Catalysed by aspartyl-tRNA(Asn)/glutamyl-tRNA(Gln) amidotransferase subunit A: RO07_09325, RO07_11475, RO07_00545; aspartyl-tRNA(Asn)/glutamyl-tRNA(Gln) amidotransferase subunit B: gatB (RO07_09335); aspartyl-tRNA(Asn)/glutamyl-tRNA(Gln) amidotransferase subunit C: RO07_09320.
* L-Cysteine => L-Cysteinyl-tRNA(Cys). ATP + L-Cysteine + tRNA(Cys) <=> AMP + Diphosphate + L-Cysteinyl-tRNA(Cys) (R03650, EC 6.1.1.16). Catalysed by cysteinyl-tRNA synthetase: RO07_18415.
* L-Glutamine => Glutaminyl-tRNA. ATP + L-Glutamine + tRNA(Gln) <=> AMP + Diphosphate + Glutaminyl-tRNA (R03652, EC 6.1.1.18). Catalysed by glutaminyl-tRNA synthetase: RO07_17490.
* Glutaminyl-tRNA => L-Glutamyl-tRNA(Gln). Glutaminyl-tRNA + L-Glutamate + Orthophosphate + ADP <=> L-Glutamyl-tRNA(Gln) + L-Glutamine + ATP + H2O (R03905, EC 6.3.5.7). Catalysed by aspartyl-tRNA(Asn)/glutamyl-tRNA(Gln) amidotransferase subunit A: RO07_09325, RO07_11475, RO07_00545; aspartyl-tRNA(Asn)/glutamyl-tRNA(Gln) amidotransferase subunit B: gatB; aspartyl-tRNA(Asn)/glutamyl-tRNA(Gln) amidotransferase subunit C: RO07_09320.
* Glycine => Glycyl-tRNA(Gly). ATP + Glycine + tRNA(Gly) <=> AMP + Diphosphate + Glycyl-tRNA(Gly) (R03654, EC 6.1.1.14). Catalysed by glycyl-tRNA synthetase alpha chain: RO07_05110; glycyl-tRNA synthetase beta chain: RO07_05115.
* L-Histidine => L-Histidyl-tRNA(His). ATP + L-Histidine + tRNA(His) <=> AMP + Diphosphate + L-Histidyl-tRNA(His) (R03655, EC 6.1.1.21). Catalysed by histidyl-tRNA synthetase: RO07_18660.
* L-Isoleucine => L-Isoleucyl-tRNA(Ile). ATP + L-Isoleucine + tRNA(Ile) <=> AMP + Diphosphate + L-Isoleucyl-tRNA(Ile) (R03656, EC 6.1.1.5). Catalysed by isoleucyl-tRNA synthetase: RO07_03125.
* L-Leucine => L-Leucyl-tRNA. ATP + L-Leucine + tRNA(Leu) <=> AMP + Diphosphate + L-Leucyl-tRNA (R03657, EC 6.1.1.4). Catalysed by leucyl-tRNA synthetase: RO07_05225.
* L-Lysine => L-Lysyl-tRNA. ATP + L-Lysine + tRNA(Lys) <=> AMP + Diphosphate + L-Lysyl-tRNA (R03658, EC 6.1.1.6). Catalysed by lysyl-tRNA synthetase, class II: RO07_17745.
* L-Methionine => L-Methionyl-tRNA. ATP + L-Methionine + tRNA(Met) <=> AMP + Diphosphate + L-Methionyl-tRNA (R03659, EC 6.1.1.10). Catalysed by methionyl-tRNA synthetase: RO07_15330.
* L-Methionyl-tRNA + 10-Formyltetrahydrofolate <=> Tetrahydrofolate + N-Formylmethionyl-tRNA (R03940, EC 2.1.2.9). Catalysed by methionyl-tRNA formyltransferase: RO07_09230, RO07_19550.
* L-Phenylalanine => L-Phenylalanyl-tRNA(Phe). ATP + L-Phenylalanine + tRNA(Phe) <=> AMP + Diphosphate + L-Phenylalanyl-tRNA(Phe) (R03660, EC 6.1.1.20). Catalysed by phenylalanyl-tRNA synthetase alpha chain: RO07_23425; phenylalanyl-tRNA synthetase beta chain: RO07_23420.
* L-Proline => L-Prolyl-tRNA(Pro). ATP + L-Proline + tRNA(Pro) <=> AMP + Diphosphate + L-Prolyl-tRNA(Pro) (R03661, EC 6.1.1.15). Catalysed by prolyl-tRNA synthetase: RO07_05470.
* L-Serine => L-Seryl-tRNA(Ser). ATP + L-Serine + tRNA(Ser) <=> AMP + Diphosphate + L-Seryl-tRNA(Ser) (R03662, EC 6.1.1.11). Catalysed by seryl-tRNA synthetase: RO07_15525.
* L-Threonine => L-Threonyl-tRNA(Thr). ATP + L-Threonine + tRNA(Thr) <=> AMP + Diphosphate + L-Threonyl-tRNA(Thr) (R03663, EC 6.1.1.3). Catalysed by threonyl-tRNA synthetase: RO07_23445.
* L-Tryptophan => L-Tryptophanyl-tRNA(Trp). ATP + L-Tryptophan + tRNA(Trp) <=> AMP + Diphosphate + L-Tryptophanyl-tRNA(Trp) (R03664, EC 6.1.1.2). Catalysed by tryptophanyl-tRNA synthetase: RO07_08340, RO07_17895.
* L-Valine => L-Valyl-tRNA(Val). ATP + L-Valine + tRNA(Val) <=> AMP + Diphosphate + L-Valyl-tRNA(Val) (R03665, EC 6.1.1.9). Catalysed by valyl-tRNA synthetase: RO07_24625.
* L-Aspartate => L-Aspartyl-tRNA(Asp). tRNA(Asp) + L-Aspartate + ATP <=> L-Aspartyl-tRNA(Asp) + Diphosphate + AMP (R05577, EC 6.1.1.12). Catalysed by aspartyl-tRNA synthetase: RO07_12615.
* L-Glutamate => L-Glutamyl-tRNA(Glu). tRNA(Glu) + L-Glutamate + ATP <=> L-Glutamyl-tRNA(Glu) + Diphosphate + AMP (R05578, EC 6.1.1.17). Catalysed by glutamyl-tRNA synthetase: RO07_18350.
* L-Serine => L-Seryl-tRNA(Sec). ATP + L-Serine + tRNA(Sec) <=> AMP + Diphosphate + L-Seryl-tRNA(Sec) (R08218, EC 6.1.1.11). Catalysed by seryl-tRNA synthetase: RO07_15525.
* L-Seryl-tRNA(Sec) => L-Selenocysteinyl-tRNA(Sec). L-Seryl-tRNA(Sec) + Selenophosphoric acid <=> L-Selenocysteinyl-tRNA(Sec) + Orthophosphate (R08219, EC 2.9.1.1). Catalysed by L-seryl-tRNA(Ser) seleniumtransferase: RO07_16760.

Other genes on the map:
* RO07_01250: tRNA-Ala [K14218]
* RO07_06150: tRNA-Ala [K14218]
* RO07_23610: tRNA-Ala [K14218]
* RO07_02145: tRNA-Ala [K14218]
* RO07_05700: tRNA-Ala [K14218]
* RO07_07100: tRNA-Ala [K14218]
* RO07_13970: tRNA-Ala [K14218]
* RO07_07465: tRNA-Ala [K14218]
* RO07_01515: tRNA-Arg [K14219]
* RO07_01520: tRNA-Arg [K14219]
* RO07_02480: tRNA-Arg [K14219]
* RO07_07710: tRNA-Arg [K14219]
* RO07_13615: tRNA-Arg [K14219]
* RO07_24735: tRNA-Arg [K14219]
* RO07_24480: tRNA-Arg [K14219]
* RO07_04310: tRNA-Asn [K14220]
* RO07_04315: tRNA-Asn [K14220]
* RO07_22370: tRNA-Asp [K14221]
* RO07_23595: tRNA-Asp [K14221]
* RO07_23600: tRNA-Asp [K14221]
* RO07_04045: tRNA-Cys [K14222]
* RO07_11165: tRNA-Gln [K14223]
* RO07_01245: tRNA-Glu [K14224]
* RO07_06145: tRNA-Glu [K14224]
* RO07_23605: tRNA-Glu [K14224]
* RO07_04075: tRNA-Gly [K14225]
* RO07_04080: tRNA-Gly [K14225]
* RO07_04680: tRNA-Gly [K14225]
* RO07_07075: tRNA-Gly [K14225]
* RO07_13605: tRNA-Gly [K14225]
* RO07_24490: tRNA-Gly [K14225]
* RO07_18905: tRNA-His [K14226]
* RO07_02150: tRNA-Ile [K14227]
* RO07_05705: tRNA-Ile [K14227]
* RO07_07105: tRNA-Ile [K14227]
* RO07_13965: tRNA-Ile [K14227]
* RO07_03750: tRNA-Leu [K14228]
* RO07_08700: tRNA-Leu [K14228]
* RO07_14900: tRNA-Leu [K14228]
* RO07_17970: tRNA-Leu [K14228]
* RO07_19245: tRNA-Leu [K14228]
* RO07_19265: tRNA-Leu [K14228]
* RO07_22805: tRNA-Leu [K14228]
* RO07_19070: tRNA-Lys [K14229]
* RO07_19075: tRNA-Lys [K14229]
* RO07_19080: tRNA-Lys [K14229]
* RO07_17025: tRNA-Lys [K14229]
* RO07_23200: tRNA-Met [K14230]
* RO07_02215: tRNA-Met [K14230]
* RO07_18845: tRNA-Met [K14230]
* RO07_04920: tRNA-Met [K14230]
* RO07_13620: tRNA-Met [K14230]
* RO07_24475: tRNA-Met [K14230]
* RO07_24495: tRNA-Met [K14230]
* RO07_09260: tRNA-Phe [K14231]
* RO07_23255: tRNA-Pro [K14232]
* RO07_00055: tRNA-Pro [K14232]
* RO07_05510: tRNA-Pro [K14232]
* RO07_23180: tRNA-Pro [K14232]
* RO07_13160: tRNA-Ser [K14233]
* RO07_23870: tRNA-Ser [K14233]
* RO07_13610: tRNA-Ser [K14233]
* RO07_24485: tRNA-Ser [K14233]
* RO07_15530: tRNA-Ser [K14233]
* RO07_18445: tRNA-Ser [K14233]
* RO07_07070: tRNA-Thr [K14234]
* RO07_06415: tRNA-Thr [K14234]
* RO07_00675: tRNA-Thr [K14234]
* RO07_07060: tRNA-Trp [K14235]
* RO07_07080: tRNA-Tyr [K14236]
* RO07_00310: tRNA-Val [K14237]
* RO07_23450: tRNA-Val [K14237]
* RO07_10190: tRNA-Val [K14237]
* RO07_22375: tRNA-Val [K14237]
* RO07_16770: tRNA-Sec [K14238]
